2315334.3 (emmamglass/ProbioticsAndWomensHealth): genome-scale metabolic model of Helicobacter burdigaliensis
File 2315334.3.sbml in the GitHub repository emmamglass/ProbioticsAndWomensHealth.

The model has 877 reactions, 938 metabolites and 591 genes. Metabolites by compartment: cytosol 886, extracellular 52.
The model file names no subsystems; reactions are grouped by the subsystem or pathway that their identifiers have in BiGG, VMH, KEGG or MetaCyc, so a group may be only a fragment of its pathway.

Subsystems (reactions, genes):
- Reactions with no subsystem: 98, 86
- Purine metabolism: 59, 63
- Exchange and demand reactions: 53, 0
- Transport: 44, 0
- Fatty acid biosynthesis: 40, 11
- Pyrimidine metabolism: 34, 34
- Arginine and proline metabolism: 22, 20
- Amino sugar and nucleotide sugar metabolism: 20, 18
- Lipopolysaccharide biosynthesis: 19, 22
- Glycine, serine and threonine metabolism: 19, 20
- Phenylalanine, tyrosine and tryptophan biosynthesis: 18, 21
- Alanine, aspartate and glutamate metabolism: 18, 20
- Cysteine and methionine metabolism: 18, 18
- Ubiquinone and other terpenoid-quinone biosynthesis: 17, 18
- Valine, leucine and isoleucine biosynthesis: 16, 9
- Glycolysis / Gluconeogenesis: 15, 21
- Glycerophospholipid metabolism: 15, 11
- Folate biosynthesis: 14, 16
- Pantothenate and CoA biosynthesis: 14, 11
- Porphyrin and chlorophyll metabolism: 14, 17
- Nicotinate and nicotinamide metabolism: 12, 11
- Terpenoid backbone biosynthesis: 12, 9
- Vitamin B6 metabolism: 12, 8
- Pentose phosphate pathway: 11, 12
- Lysine biosynthesis: 11, 13
- Phenylalanine metabolism: 11, 8
- Riboflavin metabolism: 10, 8
- Histidine metabolism: 10, 10
- Citrate cycle (TCA cycle): 9, 14
- Peptidoglycan biosynthesis: 8, 7
- Sulfur metabolism: 8, 11
- One carbon pool by folate: 7, 9
- Glyoxylate and dicarboxylate metabolism: 7, 15
- Fructose and mannose metabolism: 7, 8
- Glutathione metabolism: 7, 6
- Biotin metabolism: 7, 8
- Valine, leucine and isoleucine degradation: 7, 2
- Selenocompound metabolism: 6, 18
- Methane metabolism: 6, 8
- Nitrogen metabolism: 6, 11
- Limonene and pinene degradation: 6, 3
- Pyruvate metabolism: 6, 8
- Aminobenzoate degradation: 6, 6
- Glucosinolate biosynthesis: 6, 1
- Thiamine metabolism: 5, 9
- Tryptophan metabolism: 4, 5
- Propanoate metabolism: 4, 7
- Monoterpenoid biosynthesis: 4, 1
- beta-Alanine metabolism: 3, 4
- Nitrotoluene degradation: 3, 1
- Streptomycin biosynthesis: 3, 3
- D-Glutamine and D-glutamate metabolism: 3, 3
- D-Alanine metabolism: 3, 4
- Ether lipid metabolism: 3, 3
- Tyrosine metabolism: 3, 2
- dTDP-3-acetamido-alpha-D-fucose biosynthesis: 3, 3
- Phenylpropanoid biosynthesis: 3, 2
- Drug metabolism - cytochrome P450: 3, 1
- Glycerolipid metabolism: 2, 3
- molybdenum cofactor biosynthesis: 2, 6
- Aminoacyl-tRNA biosynthesis: 2, 3
- Chloroalkane and chloroalkene degradation: 2, 4
- Taurine and hypotaurine metabolism: 2, 2
- Drug metabolism - other enzymes: 2, 2
- Galactose metabolism: 2, 2
- Naphthalene degradation: 2, 1
- Styrene degradation: 2, 2
- Cyanoamino acid metabolism: 2, 1
- Carbon fixation in photosynthetic organisms: 2, 2
- capsaicin biosynthesis: 2, 0
- archaetidylserine and archaetidylethanolamine biosynthesis: 2, 0
- Benzoate degradation: 1, 4
- Pentose and glucuronate interconversions: 1, 1
- Biosynthesis of unsaturated fatty acids: 1, 3
- S-methyl-5'-thioadenosine degradation III: 1, 1
- Caprolactam degradation: 1, 2
- superpathway of (Kdo)2-lipid A biosynthesis: 1, 1
- Ascorbate and aldarate metabolism: 1, 1
- Inositol phosphate metabolism: 1, 1
- Starch and sucrose metabolism: 1, 2
- superpathway of seleno-compound metabolism: 1, 3
- Kdo transfer to lipid IVA III (Chlamydia): 1, 4
- Metabolism of xenobiotics by cytochrome P450: 1, 1
- Fatty Acid Degradation: 1, 1
- Retinol metabolism: 1, 1
- Butirosin and neomycin biosynthesis: 1, 1
- N-Glycan biosynthesis: 1, 1
- Lysine degradation: 1, 1
- Sphingolipid metabolism: 1, 1
- Steroid hormone biosynthesis: 1, 1
- cyanate degradation: 1, 1
- Biosynthesis of ansamycins: 1, 1
- Phosphonate and phosphinate metabolism: 1, 1
- Toluene degradation: 1, 1
- pyruvate fermentation to acetate and lactate I: 1, 1
- superpathway of cytosolic glycolysis (plants), pyruvate dehydrogenase and TCA cycle: 1, 1
- Polyketide sugar unit biosynthesis: 1, 1
- Biosynthesis of type II polyketide products: 1, 1
- poly(ribitol phosphate) wall teichoic acid biosynthesis I (B. subtilis): 1, 0
- 4-aminophenol degradation: 1, 0
- nitrate reduction I (denitrification): 1, 0
- oleoresin monoterpene volatiles biosynthesis: 1, 0
- rubber biosynthesis: 1, 0
- Bisphenol degradation: 1, 0
- enterobacterial common antigen biosynthesis: 1, 0
- iron reduction and absorption: 1, 0
- L-lysine biosynthesis I: 1, 0
- L-methionine biosynthesis IV (archaea): 1, 0
- 9-decynoate biosynthesis: 1, 0
- nitrogen fixation I (ferredoxin): 1, 0

Biomass reaction Biomass Reaction: 0.4 Protein biosynthesis + 0.15 RNA transcription + 0.05 DNA replication + 0.05 Lipid + 0.2 Cell Wall polymer + 0.2 Cofactor Pool + 20 H2O + 20 ATP => Biomass + 20 ADP + 20 Phosphate